Organism: Kribbella qitaiheensis. Proteins placed by automatic annotation (unreviewed entries).

Sub-pathway: (4-hydroxyphenyl)pyruvate from prephenate (NAD(+) route)
Step 1 of 1: prephenate dehydrogenase (EC 1.3.1.12). Genes: F1D05_03145 (A0A7G6WSX1)
  prephenate + NAD(+) = 3-(4-hydroxyphenyl)pyruvate + CO2 + NADH [RHEA:13869]

Pathway: L-tyrosine biosynthesis (amino-acid biosynthesis) in Kribbella qitaiheensis.
